Gut microbiome atlas model msp_1891: Nitrogen metabolism
Organism: unclassified Blautia (metagenomic species pangenome msp_1891)
4 reactions.
The model file names no subsystems; reactions are grouped by the subsystem or pathway that their identifiers have in BiGG, VMH, KEGG or MetaCyc, so a group may be only a fragment of its pathway.

1. ATP:carbamate phosphotransferase (rxn01016), EC 2.7.2.2
   ADP + Carbamoylphosphate → ATP + H+ + Carbamate  (cytosol)

2. ammonium-hydroxide:NADP+ oxidoreductase (rxn14028), EC 1.7.1.4
   H2O + 3 NAD + NH4OH → 3 NADH + 3 H+ + Nitrite  (cytosol)

3. Ammonia:ferredoxin oxidoreductase (rxn05893), EC 1.7.7.1
   8 H+ + Nitrite + 6 Reducedferredoxin → 2 H2O + NH3 + 6 Oxidizedferredoxin  (cytosol)

4. ethylnitronate:oxygen 2-oxidoreductase (nitrite-forming) (rxn14250), EC 1.13.12.16
   O2 + FMNH2 + Ethylnitronate → H2O + FMN + Acetaldehyde + Nitrite  (cytosol)